Organism: Tripterygium wilfordii
Source: MapMan bin assignment (PLAZA 5.0)

Genes assigned to this bin (1):
- TWI59G0782

MapMan bin: Coenzyme metabolism > tetrapyrrol biosynthesis > protoporphyrin IX formation > protoporphyrinogen IX oxidase
Identifier: 7.12.4.3
Parent bin: Coenzyme metabolism > tetrapyrrol biosynthesis > protoporphyrin IX formation
